XMP biosynthesis via de novo pathway in Mesorhizobium sanjuanii

Class: Purine metabolism. Proteins placed by automatic annotation (unreviewed entries).

Sub-pathway: XMP from IMP
Step 1 of 1: IMP dehydrogenase (EC 1.1.1.205). Genes: guaB (CN311_13310, A0A2A6FGQ8)
  IMP + NAD(+) + H2O = XMP + NADH + H(+) [RHEA:11708]
